Pathway: Efferocytosis - Pulveribacter suum
KEGG pathway melm04148
Organism: Pulveribacter suum (Prokaryotes > Bacteria > Betaproteobacteria > Pulveribacter)
Genes are placed on KEGG's reference pathway by orthology. The organism may not use every step.
Class: Cellular Processes > Transport and catabolism

## Genes
* rocF (C7H73_02540): arginase [K01476; EC 3.5.3.1]
* petA (C7H73_13940): ubiquinol-cytochrome c reductase iron-sulfur subunit [K00411; EC 7.1.1.8]
